Dimethylallyl diphosphate biosynthesis in Paludibacterium denitrificans

Class: Isoprenoid biosynthesis. Proteins placed by automatic annotation (unreviewed entries).

Sub-pathway: dimethylallyl diphosphate from (2E)-4-hydroxy-3-methylbutenyl diphosphate
Step 1 of 1: 4-hydroxy-3-methylbut-2-enyl diphosphate reductase (EC 1.17.7.4). Genes: ispH (GKE73_11660, A0A844GCW5)
  isopentenyl diphosphate + 2 oxidized [2Fe-2S]-[ferredoxin] + H2O = (2E)-4-hydroxy-3-methylbut-2-enyl diphosphate + 2 reduced [2Fe-2S]-[ferredoxin] + 2 H(+) [RHEA:24488]
  dimethylallyl diphosphate + 2 oxidized [2Fe-2S]-[ferredoxin] + H2O = (2E)-4-hydroxy-3-methylbut-2-enyl diphosphate + 2 reduced [2Fe-2S]-[ferredoxin] + 2 H(+) [RHEA:24825]
